Photobacterium_phosphoreum_S39_bc34_testmultiplegenomes (TheMEMOLab/SalmonMicrobialGenomeAtlas_SMGA): Glycerophospholipid metabolism
Organism: Photobacterium phosphoreum
5 reactions and 5 genes.
The model file names no subsystems; reactions are grouped by the subsystem or pathway that their identifiers have in BiGG, VMH, KEGG or MetaCyc, so a group may be only a fragment of its pathway.

reaction | equation | compartment | EC | gene rule | PMID
sn Glycero 3 phosphocholine glycerophosphohydrolase | H2O + Sn-Glycero-3-phosphocholine => H+ + Glycerol 3-phosphate + Choline | cytosol | 3.1.4.2, 3.1.4.46 | Photobacterium_phosphoreum_S39_bc34__testmultiplegenomes.RAST.CDS.3350 | -
sn Glycerol 3 phosphate NAD plus 2 oxidoreductase | Nicotinamide adenine dinucleotide + Glycerol 3-phosphate <=> H+ + Nicotinamide adenine dinucleotide - reduced + Dihydroxyacetone phosphate | cytosol | 1.1.1.8, 1.1.1.94 | Photobacterium_phosphoreum_S39_bc34__testmultiplegenomes.RAST.CDS.2017 | -
sn Glycerol 3 phosphate NADP plus 2 oxidoreductase | Nicotinamide adenine dinucleotide phosphate + Glycerol 3-phosphate <=> H+ + Nicotinamide adenine dinucleotide phosphate - reduced + Dihydroxyacetone phosphate | cytosol | 1.1.1.94 | Photobacterium_phosphoreum_S39_bc34__testmultiplegenomes.RAST.CDS.2017 | -
sn Glycerol 3 phosphate acceptor 2 oxidoreductase | H+ + Flavin adenine dinucleotide oxidized + Glycerol 3-phosphate <=> Flavin adenine dinucleotide reduced + Dihydroxyacetone phosphate | cytosol | 1.1.5.3, 1.1.99.5 | Photobacterium_phosphoreum_S39_bc34__testmultiplegenomes.RAST.CDS.2987 or Photobacterium_phosphoreum_S39_bc34__testmultiplegenomes.RAST.CDS.2986 or Photobacterium_phosphoreum_S39_bc34__testmultiplegenomes.RAST.CDS.1950 | -
sn Glycero 3 phosphoethanolamine glycerophosphohydrolase | H2O + Sn-Glycero-3-phosphoethanolamine => H+ + Glycerol 3-phosphate + Ethanolamine | cytosol | 3.1.4.2, 3.1.4.46 | Photobacterium_phosphoreum_S39_bc34__testmultiplegenomes.RAST.CDS.3350 | -

Genes: Photobacterium_phosphoreum_S39_bc34__testmultiplegenomes.RAST.CDS.2017, Photobacterium_phosphoreum_S39_bc34__testmultiplegenomes.RAST.CDS.2987, Photobacterium_phosphoreum_S39_bc34__testmultiplegenomes.RAST.CDS.2986, Photobacterium_phosphoreum_S39_bc34__testmultiplegenomes.RAST.CDS.1950, Photobacterium_phosphoreum_S39_bc34__testmultiplegenomes.RAST.CDS.3350